EMBL GEMs Streptomyces niveus SCSIO 3406: Galactose metabolism
Organism: Streptomyces niveus SCSIO 3406
4 reactions and 3 genes.
The model file names no subsystems; reactions are grouped by the subsystem or pathway that their identifiers have in BiGG, VMH, KEGG or MetaCyc, so a group may be only a fragment of its pathway.

reaction | equation | compartment | EC | gene rule | PMID
GALT: Galactose 1 phosphate uridylyltransferase | Alpha-D-Galactose 1-phosphate + H+ + UTP <-> Diphosphate + UDPgalactose | cytosol | 2.7.7.64 | WP_078076904.1 | -
RAFGH: Raffinose galactohydrolase | H2O + Raffinose -> D-Galactose + Sucrose | cytosol | 3.2.1.22 | WP_078073716.1 | -
GLCAASE3: Beta-glucuronidase (tryptophanyl) | H2O + Tryptophanyl-beta-D-glucuronide -> D-Glucuronate + H+ + L-Tryptophan | cytosol | - | WP_078073984.1 | -
GLCURT: Glucuronosyltransferase (tryptophanyl) | L-Tryptophan + UDP-D-glucuronate <-> UDP + Tryptophanyl-beta-D-glucuronide | cytosol | - | - | -

Genes: WP_078076904.1, WP_078073984.1, WP_078073716.1